Gut microbiome atlas model msp_0502: Streptomycin biosynthesis
Organism: unclassified Bacteroides (metagenomic species pangenome msp_0502)
7 reactions.
The model file names no subsystems; reactions are grouped by the subsystem or pathway that their identifiers have in BiGG, VMH, KEGG or MetaCyc, so a group may be only a fragment of its pathway.

reaction | equation | compartment | EC | gene rule | PMID
ATP:D-glucose 6-phosphotransferase | ATP + D-Glucose => ADP + D-glucose-6-phosphate | cytosol | 2.7.1.1, 2.7.1.2 | - | -
myo-Inositol:NAD+ 2-oxidoreductase | NADH + H+ + 2-Inosose => NAD + L-Inositol | cytosol | 1.1.1.18 | - | -
1D-myo-Inositol 3-phosphate phosphahydrolase | H2O + Inositol 3-phosphate => Phosphate + H+ + L-Inositol | cytosol | 3.1.3.25 | - | -
dTTP:alpha-D-glucose-1-phosphate thymidylyltransferase | Glucose-1-phosphate + TTP <=> PPi + dTDPglucose | cytosol | 2.7.7.24, 2.7.7.33 | - | -
dTDPglucose 4,6-hydro-lyase | dTDPglucose => H2O + dTDP-4-oxo-6-deoxy-D-glucose | cytosol | 4.2.1.46 | - | -
dTDP-4-dehydro-6-deoxy-D-glucose 3,5-epimerase | dTDP-4-oxo-6-deoxy-D-glucose <=> dTDP-4-oxo-L-rhamnose | cytosol | 5.1.3.13 | - | -
dTDP-6-deoxy-L-mannose:NADP+ 4-oxidoreductase | NADPH + H+ + dTDP-4-oxo-L-rhamnose => NADP + dTDP-rhamnose | cytosol | 1.1.1.133 | - | -